Cellular respiration > oxidative phosphorylation
Ananas comosus, MapMan bin assignment (PLAZA 5.0)

Identifier: 2.4
Parent bin: Cellular respiration
Child terms with annotated genes: Cellular respiration > oxidative phosphorylation > NADH dehydrogenase complex (53); Cellular respiration > oxidative phosphorylation > alternative NAD(P)H dehydrogenase activities (9); Cellular respiration > oxidative phosphorylation > cytochrome c reductase complex (18); Cellular respiration > oxidative phosphorylation > cytochrome c (10); Cellular respiration > oxidative phosphorylation > cytochrome c oxidase complex (22); Cellular respiration > oxidative phosphorylation > ATP synthase complex (23)

Cellular respiration > oxidative phosphorylation > NADH dehydrogenase complex (53):
Aco000778, Aco003791, Aco005790, Aco009172, Aco009410, Aco010127, Aco010973, Aco011739, Aco011793, Aco012960, Aco014975, Aco017068, Aco017309, Aco017986, Aco018417, Aco019207, Aco020207, Aco020228, Aco020800, Aco021263, Aco022612, Aco022895, Aco023760, Aco026165, Aco026306,
Aco026840, Aco027116, Aco029046, LOC109703559, LOC109708029, LOC109708945, LOC109709673, LOC109709687, LOC109709706, LOC109709714, LOC109710201, LOC109711193, LOC109713580, LOC109714479, LOC109715286, LOC109715478, LOC109717478, LOC109718626, LOC109719640, LOC109721407, LOC109722207, LOC109722737, LOC109723703, LOC109725776, LOC109725826,
LOC109726429, LOC109728114, LOC109728639

Cellular respiration > oxidative phosphorylation > alternative NAD(P)H dehydrogenase activities (9):
LOC109719084, Aco009143, LOC109709223, Aco008494, LOC109728438, LOC109718071, Aco001291, LOC109712384, LOC109713838

Cellular respiration > oxidative phosphorylation > cytochrome c reductase complex (18):
- LOC109717350 (probable mitochondrial-processing peptidase subunit beta, mitochondrial)
- Aco024144
- LOC109709563 (ubiquinol-cytochrome c reductase complex 6.7 kDa protein)
- LOC109721945 (mitochondrial-processing peptidase subunit alpha-like)
- Aco001642
- LOC109721529 (probable mitochondrial-processing peptidase subunit beta, mitochondrial)
- Aco021806
- LOC109709772 (cytochrome b-c1 complex subunit 8-like)
- Aco004533
- Aco023044
- Aco013766
- Aco021804
- Aco009950
- Aco007848
- LOC109726584 (cytochrome b-c1 complex subunit Rieske-4, mitochondrial-like)
- Aco016751
- Aco028952
- Aco017704

Cellular respiration > oxidative phosphorylation > cytochrome c (10):
Aco011774, Aco020215, Aco020765, Aco022907, Aco024171, Aco025654, LOC109710001, LOC109710002, LOC109717211, LOC109725086

Cellular respiration > oxidative phosphorylation > cytochrome c oxidase complex (22):
LOC109717914, LOC109725842, Aco011567, Aco022618, LOC109715204, Aco006401, Aco004769, LOC109722390, Aco009760, Aco015580, LOC109712309, Aco020315, Aco024013, Aco011568, Aco018340, Aco022593, LOC109723698, Aco031020, Aco000026, Aco001195, Aco003800, LOC109703608

Cellular respiration > oxidative phosphorylation > ATP synthase complex (23):
- Aco006508
- Aco009757
- Aco010953
- Aco012409
- Aco014973
- Aco015469
- Aco019156
- Aco020207
- Aco020800
- Aco022276
- Aco027321
- Aco030974
- Aco030995
- LOC109710369 (ATP synthase subunit d, mitochondrial-like)
- LOC109710439 (ATP synthase subunit O, mitochondrial)
- LOC109710763 (ATP synthase mitochondrial F1 complex assembly factor 1)
- LOC109710804 (ATP synthase subunit d, mitochondrial-like)
- LOC109712983 (ATP synthase subunit delta', mitochondrial)
- LOC109716435 (ATP synthase subunit beta, mitochondrial)
- LOC109716936 (uncharacterized LOC109716936)
- LOC109718129 (ATP synthase subunit gamma, mitochondrial-like)
- LOC109718567 (ATP synthase subunit gamma, mitochondrial-like)
- LOC109722208 (uncharacterized LOC109722208)
